Ascorbate Metabolism (SMP0387517, PW396328)

Organism: Escherichia coli O111:H- str. 11128
Category: Metabolite Pathway / Metabolic
Propagated by homology from SMP0000814

Description:
E. coli is able to utilize L-ascorbate (vitamin C) as the sole source of carbon under anaerobic and aerobic conditions. Ascorbic acid in the cytoplasm is processed through a spontaneous reaction with a hydrogen ion and hydrogen peroxide, producing water, dehydroascorbic acid and ascorbic acid. Dehydroascorbic acid reacts with water spontaneously producing an isomer, dehydroascorbate (bicyclic form). The compound then loses a hydrogen ion resulting in a 2,3-Diketo-L-gulonate which is then reduced through a NADH dependent 2,3 diketo-L-gulonate reductase, releasing a NAD and 3-Dehydro-L-gulonate. 3-Dehydro-L-gulonate is phosphorylated through an ATP mediated L-xylulose/3-keto-L-gulonate kinase resulting in an ADP, hydrogen ion and a 3-Keto-L-gulonate 6 phosphate. L-ascorbate can also be imported and converted to L-ascorbate-6-phosphate by the L-ascorbate PTS transporter. L-ascorbate-6-phosphate reacts with a probable L-ascorbate-6-phosphate lactonase ulaG, resulting in a 3-keto-L-gulonate 6-phosphate. The compound 3-keto-L-gulonate 6-phosphate can then be processed aerobically or anaerobically. Aerobic: 3-keto-L-gulonate 6-phosphate is decarboxylated by a 3-keto-L-gulonate-6-phosphate decarboxylase ulaD, releasing carbon dioxide and L-xylulose-5-phosphate, which is then changed into an isomer by L-ribulose-5-phosphate 3-epimerase ulaE, resulting in L-ribulose 5-phosphate. The product also changes into a different isomer through a L-ribulose-5-phosphate 4-epimerase ulaF resulting in Xylulose 5-phosphate, which is finally used as part of the pentose phosphate pathway. Anaerobic: 3-keto-L-gulonate 6-phosphate is decarboxylated by 3-keto-L-gulonate 6-phosphate decarboxylase sgbH, releasing carbon dioxide and L-xylulose-5-phosphate, which is changed into an isomer by predicted L-xylulose 5-phosphate 3-epimerase, resulting in L-ribulose 5-phosphate. The product again changes into a different isomer through a L-ribulose-5-phosphate 4-epimerase resulting in Xylulose 5-phosphate. Xylulose 5-phosphate then continues as part of the pentose phosphate pathway. Expression of the ula regulon is regulated by the L-ascorbate 6-phosphate-binding repressor UlaR and by cAMP-CRP. Under aerobic conditions, metabolism of L-ascorbate is hindered by the special reactivity and toxicity of this compound in the presence of oxygen.

Proteins:
Probable L-ascorbate-6-phosphate lactonase ulaG; L-xylulose/3-keto-L-gulonate kinase; 2,3-diketo-L-gulonate reductase; 3-keto-L-gulonate-6-phosphate decarboxylase ulaD; 3-keto-L-gulonate-6-phosphate decarboxylase sgbH; L-ribulose-5-phosphate 4-epimerase sgbE; L-ribulose-5-phosphate 3-epimerase ulaE; L-ribulose-5-phosphate 4-epimerase ulaF; predicted L-xylulose 5-phosphate 3-epimerase; Phosphocarrier protein HPr; Ascorbate-specific phosphotransferase enzyme IIA component; Ascorbate-specific phosphotransferase enzyme IIB component; Ascorbate-specific permease IIC component ulaA

Genes in the diagram:
ulaG, lyx, dlgD, ulaD, sgbH, sgbE, ulaE, ulaF, yiaR, ptsH, ulaC, ulaB, ulaA

Compounds and other labels in the diagram:
2,3-Diketo-L-gulonate; 3-Dehydro-L-gulonate; 3-keto-L-gulonate 6-phosphate; Adenosine diphosphate; Adenosine triphosphate; Ascorbic acid; Carbon dioxide; dehydroascorbate (bicyclic form); Dehydroascorbic acid; Hydrogen Ion; Hydrogen peroxide; L-ascorbate 6-phosphate;  L-ribulose 5-phosphate; L-xylulose -5-phosphate; NAD; NADH; Phosphate; Water; Xylulose 5-phosphate

Reactions among these elements:
1. Hydrogen peroxide + Hydrogen Ion + 2 Ascorbic acid => Dehydroascorbic acid + Ascorbic acid + 2 Water
2. Dehydroascorbic acid => 2,3-Diketo-L-gulonate + Hydrogen Ion
3. 2,3-Diketo-L-gulonate + NADH + Hydrogen Ion => 3-Dehydro-L-gulonate + NAD; enzyme:  2,3-diketo-L-gulonate reductase
4. Dehydroascorbic acid + Water => dehydroascorbate (bicyclic form)
5. dehydroascorbate (bicyclic form) => Hydrogen Ion + 2,3-Diketo-L-gulonate
6. L-xylulose -5-phosphate =>  L-ribulose 5-phosphate; enzyme: predicted L-xylulose 5-phosphate 3-epimerase

References:
PMID 14996803, PMID 7610040, PMID 9278503, PMID 8041620, PMID 16738553, PMID 14718529